LPS core biosynthesis in Luteimonas yindakuii

Class: Bacterial outer membrane biogenesis. Proteins placed by automatic annotation (unreviewed entries).

Member: lipid IVA 3-deoxy-D-manno-octulosonic acid transferase (EC 2.4.99.12). Genes: E4582_12200 (A0A4Z1R207)
  lipid IVA (E. coli) + CMP-3-deoxy-beta-D-manno-octulosonate = alpha-Kdo-(2->6)-lipid IVA (E. coli) + CMP + H(+) [RHEA:28066]
Member: 3-deoxy-D-manno-octulosonic acid kinase (EC 2.7.1.166). Genes: kdkA (E4582_06485, A0A4Z1RJZ0)
  an alpha-Kdo-(2->6)-lipid IVA + ATP = a 4-O-phospho-alpha-Kdo-(2->6)-lipid IVA + ADP + H(+) [RHEA:74271]
